Polypeptide chain elongation in Streptomyces kanasensis

Class: Protein biosynthesis. Proteins placed by automatic annotation (unreviewed entries).

Other members. Genes: efp (ATE80_06095, A0A117IWS3)
